Pathway: Carbon fixation pathways in prokaryotes - Methanococcus maripaludis OS7
KEGG pathway mmao00720
Organism: Methanococcus maripaludis OS7 (Prokaryotes > Archaea > Methanobacteriota > Methanococcus)
Derived from the reference map by orthology, which does not show that the pathway is active here.
Class: Metabolism > Energy metabolism

Incomplete reductive citrate cycle, acetyl-CoA => oxoglutarate (module M00620, complete in this genome):
(1) Acetyl-CoA => Pyruvate. 2 Reduced ferredoxin + Acetyl-CoA + CO2 + 2 H+ <=> 2 Oxidized ferredoxin + Pyruvate + CoA (R01196, EC 1.2.7.1, 1.2.7.11). Catalysed by pyruvate ferredoxin oxidoreductase alpha subunit: porA (MMOS7_16110); pyruvate ferredoxin oxidoreductase beta subunit: porB (MMOS7_16100); pyruvate ferredoxin oxidoreductase delta subunit: MMOS7_14150, porC (MMOS7_16120); pyruvate ferredoxin oxidoreductase gamma subunit: porD (MMOS7_16130); 2-oxoglutarate/2-oxoacid ferredoxin oxidoreductase subunit alpha: MMOS7_00030, korA (MMOS7_03400); 2-oxoglutarate/2-oxoacid ferredoxin oxidoreductase subunit beta: korB (MMOS7_03390), MMOS7_14200.
(2) Pyruvate => Oxaloacetate. ATP + Pyruvate + HCO3- <=> ADP + Orthophosphate + Oxaloacetate (R00344, EC 6.4.1.1). Catalysed by pyruvate carboxylase subunit A: pycA (MMOS7_03750); pyruvate carboxylase subunit B: pycB (MMOS7_03740).
(3) Oxaloacetate => (S)-Malate. (S)-Malate + NAD+ <=> Oxaloacetate + NADH + H+ (R00342, EC 1.1.1.37). Catalysed by malate dehydrogenase: mdh (MMOS7_06910).
(4) (S)-Malate <=> Fumarate. (S)-Malate <=> Fumarate + H2O (R01082, EC 4.2.1.2). Catalysed by fumarate hydratase subunit alpha: ttdA (MMOS7_01610); fumarate hydratase subunit beta: ttdB (MMOS7_16580).
(5) Fumarate <=> Succinate. Fumarate + Coenzyme M + Coenzyme B <=> Succinate + Coenzyme M 7-mercaptoheptanoylthreonine-phosphate heterodisulfide (R10660, EC 1.3.4.1). Catalysed by fumarate reductase (CoM/CoB) subunit A: tfrA (MMOS7_13840); fumarate reductase (CoM/CoB) subunit B: tfrB (MMOS7_11760).
(6) Succinate => Succinyl-CoA. ATP + Succinate + CoA <=> ADP + Orthophosphate + Succinyl-CoA (R00405, EC 6.2.1.5). Catalysed by succinyl-CoA synthetase alpha subunit: sucD (MMOS7_10470); succinyl-CoA synthetase beta subunit: sucC (MMOS7_12130).
(7) Succinyl-CoA => 2-Oxoglutarate. 2 Reduced ferredoxin + Succinyl-CoA + CO2 + 2 H+ <=> 2 Oxidized ferredoxin + 2-Oxoglutarate + CoA (R01197, EC 1.2.7.11, 1.2.7.3). Catalysed by 2-oxoglutarate/2-oxoacid ferredoxin oxidoreductase subunit alpha: MMOS7_00030, korA; 2-oxoglutarate/2-oxoacid ferredoxin oxidoreductase subunit beta: korB, MMOS7_14200; 2-oxoglutarate ferredoxin oxidoreductase subunit delta: MMOS7_18020; 2-oxoglutarate ferredoxin oxidoreductase subunit gamma: MMOS7_14190.

Further reactions:
  Acetoacetyl-CoA => Acetyl-CoA. 2 Acetyl-CoA <=> CoA + Acetoacetyl-CoA (R00238, EC 2.3.1.9). Catalysed by acetyl-CoA C-acetyltransferase: MMOS7_13200.
  Pyruvate => Phosphoenolpyruvate. ATP + Pyruvate + H2O <=> AMP + Phosphoenolpyruvate + Orthophosphate (R00199, EC 2.7.9.2). Catalysed by pyruvate, water dikinase: ppsA (MMOS7_12010).
  CO2 => CO. CO + H2O + 2 Oxidized ferredoxin <=> CO2 + 2 Reduced ferredoxin + 2 H+ (R07157, EC 1.2.7.4). Catalysed by anaerobic carbon-monoxide dehydrogenase iron sulfur subunit: porF (MMOS7_16080), porE (MMOS7_16090).
  CO + 5-Methyltetrahydrofolate => Acetyl-CoA + Tetrahydrofolate. Tetrahydrofolate + Acetyl-CoA <=> 5-Methyltetrahydrofolate + CoA + CO (R10243, EC 2.1.1.258, 2.3.1.169). Catalysed by acetyl-CoA decarbonylase/synthase, CODH/ACS complex subunit delta: cdhD (MMOS7_10730); acetyl-CoA decarbonylase/synthase, CODH/ACS complex subunit gamma: cdhE (MMOS7_10720).
  Acetate => Acetyl-CoA. ATP + Acetate + CoA <=> AMP + Diphosphate + Acetyl-CoA (R00235, EC 6.2.1.1). Catalysed by acetyl-CoA synthetase: acsA (MMOS7_01790), MMOS7_13810.

Modules complete in this genome:
  Incomplete reductive citrate cycle, acetyl-CoA => oxoglutarate (M00620)
